Organism: Sisymbrium irio
Source: PlantRegMap
Method: promoter scan with the factor's binding motif, no further support

Genes with the motif in their promoter (2295):
676745672, 676724414, 676737128, 676763616, 676765882, 676736440, 676774052, 676733836, 676790076, 676767262, 676720374, 676748918, 676719314, 676775776, 676744008, 676735194, 676786168, 676741978, 676745018, 676718990, 676719756, 676744092, 676702344, 676792776, 676726480,
676730174, 676703984, 676741970, 676719706, 676787614, 676763002, 676735088, 676771920, 676723100, 676736454, 676695156, 676707498, 676746268, 676773596, 676738906, 676712824, 676754918, 676702488, 676724220, 676749074, 676696046, 676767956, 676700522, 676727720, 676770522,
676772922, 676741976, 676721562, 676766640, 676696124, 676709618, 676740784, 676749564, 676695358, 676724124, 676717490, 676792746, 676733790, 676744608, 676695666, 676714612, 676753982, 676739820, 676714142, 676695488, 676763298, 676757054, 676758630, 676726770, 676737280,
676738134, 676744268, 676780572, 676697254, 676748086, 676734496, 676704670, 676695782, 676740956, 676757662, 676695168, 676744926, 676704570, 676778130, 676704452, 676709386, 676742506, 676794504, 676726090, 676778240, 676786086, 676785540, 676772300, 676730048, 676705520,
676769572, 676792098, 676703844, 676697194, 676740066, 676705448, 676764924, 676726048, 676724112, 676704102, 676696270, 676740520, 676747636, 676756668, 676777806, 676706226, 676726376, 676734426, 676711794, 676792632, 676703996, 676767268, 676751272, 676766520, 676790366,
676727400, 676773102, 676790656, 676742814, 676704914, 676784004, 676783458, 676739062, 676770512, 676746824, 676729320, 676710304, 676725884, 676709010, 676776872, 676750482, 676751978, 676713926, 676758254, 676723122, 676755320, 676781532, 676703210, 676757976, 676776012,
676794246, 676696144, 676733834, 676763288, 676758340, 676721918, 676739508, 676794546, 676725882, 676782918, 676695898, 676772416, 676701622, 676741134, 676706184, 676734972, 676784862, 676750828, 676711878, 676790658, 676781526, 676758936, 676794144, 676726902, 676774518,
676781290, 676714742, 676790570, 676736718, 676702884, 676695968, 676704602, 676792172, 676706252, 676749026, 676763876, 676753746, 676762582, 676710228, 676710684, 676728164, 676707590, 676793328, 676791742, 676746030, 676790746, 676775488, 676702478, 676758676, 676773214,
676727476, 676750208, 676772638, 676698854, 676720738, 676780806, 676775596, 676708152, 676712314, 676769396, 676706450, 676743992, 676794534, 676771706, 676720090, 676706174, 676767498, 676762432, 676788660, 676714838, 676760172, 676776498, 676704292, 676776426, 676777566,
676700500, 676773320, 676706258, 676777412, 676740280, 676737482, 676754880, 676731016, 676727606, 676785528, 676763952, 676711808, 676782186, 676794728, 676761140, 676787470, 676734066, 676716358, 676703212, 676713332, 676738824, 676748798, 676774046, 676758680, 676762596,
676765276, 676722884, 676781216, 676726564, 676718546, 676721708, 676745002, 676715396, 676696488, 676737088, 676731162, 676782150, 676698448, 676792608, 676749686, 676706340, 676771514, 676704326, 676723804, 676759788, 676698476, 676740782, 676704082, 676771520, 676766072,
676707266, 676768308, 676703740, 676744978, 676773976, 676746724, 676769632, 676742970, 676742528, 676724054, 676716050, 676732100, 676773904, 676703580, 676697032, 676715968, 676754258, 676705618, 676779646, 676764446, 676781204, 676772492, 676739740, 676696824, 676778328,
676695422, 676791728, 676706726, 676695806, 676698724, 676773558, 676751368, 676724456, 676735558, 676760500, 676765246, 676735838, 676726150, 676740150, 676756460, 676765858, 676745198, 676752118, 676723242, 676763694, 676700096, 676736436, 676714668, 676700152, 676730944,
676768666, 676761832, 676777052, 676703582, 676712164, 676786534, 676785346, 676770710, 676770516, 676697068, 676745602, 676782470, 676695538, 676736830, 676742774, 676706860, 676713512, 676749572, 676707926, 676742160, 676714510, 676757888, 676695846, 676697406, 676706740,
676724250, 676752920, 676780382, 676700466, 676755530, 676733460, 676734808, 676782612, 676720716, 676765738, 676714790, 676719910, 676768206, 676775486, 676783662, 676791804, 676711440, 676714120, 676759818, 676700292, 676791324, 676753626, 676758986, 676709442, 676717182,
676711016, 676782248, 676790014, 676773776, 676714530, 676789950, 676699846, 676696060, 676790768, 676749268, 676731408, 676717136, 676771260, 676725198, 676728202, 676696080, 676734196, 676757282, 676702232, 676719906, 676695530, 676747132, 676770288, 676783474, 676776388,
676725402, 676781020, 676730386, 676754618, 676733358, 676712034, 676770478, 676728210, 676731058, 676735300, 676703518, 676750896, 676695578, 676788248, 676754916, 676704954, 676770690, 676749640, 676709368, 676786904, 676790892, 676697646, 676752372, 676766650, 676793058,
676778138, 676700530, 676715610, 676697804, 676769942, 676707562, 676709370, 676697802, 676793336, 676780296, 676746062, 676713446, 676707056, 676731474, 676707456, 676706336, 676754462, 676773380, 676726268, 676769272, 676732664, 676705598, 676770448, 676775206, 676754282,
676757348, 676730388, 676791702, 676733066, 676720330, 676787236, 676782494, 676751624, 676777212, 676719108, 676762142, 676700326, 676716354, 676699158, 676749728, 676700722, 676726844, 676702540, 676719748, 676731012, 676792864, 676782578, 676696148, 676697114, 676702840,
676789276, 676697932, 676716476, 676709324, 676697816, 676769818, 676735834, 676708008, 676748170, 676777310, 676728296, 676754636, 676714584, 676790036, 676735354, 676735050, 676774812, 676726630, 676785414, 676719114, 676715736, 676758548, 676724740, 676750394, 676753370,
676741820, 676794990, 676725042, 676730448, 676713092, 676731212, 676742794, 676781748, 676788302, 676707424, 676752976, 676775938, 676789688, 676785086, 676740286, 676785202, 676721160, 676764070, 676746908, 676696978, 676717132, 676707114, 676706972, 676696000, 676774876,
676695394, 676730338, 676705816, 676712454, 676756590, 676709806, 676716352, 676704070, 676753936, 676753598, 676778194, 676720892, 676712650, 676772870, 676719322, 676783210, 676701756, 676773482, 676702950, 676720622, 676788366, 676719224, 676751390, 676758142, 676702326,
676695328, 676723194, 676711640, 676786338, 676726704, 676776324, 676784272, 676720238, 676726302, 676696804, 676709326, 676759908, 676697598, 676751396, 676720412, 676700618, 676724658, 676739384, 676712186, 676786434, 676706714, 676760598, 676778822, 676751104, 676786788,
676708380, 676770812, 676783620, 676739828, 676788020, 676721524, 676743148, 676704786, 676788174, 676720814, 676768560, 676713672, 676782370, 676771910, 676746904, 676696168, 676724218, 676780922, 676707766, 676793898, 676775862, 676752764, 676697540, 676720930, 676763210,
676711528, 676716148, 676728876, 676696354, 676755532, 676783690, 676732098, 676716544, 676735422, 676763154, 676751232, 676776404, 676762238, 676722330, 676703154, 676772136, 676778272, 676731698, 676782934, 676753456, 676761650, 676696434, 676792326, 676776244, 676718988,
676763290, 676774232, 676716394, 676722124, 676717808, 676778176, 676738182, 676700614, 676781124, 676697962, 676744878, 676735660, 676776066, 676700362, 676716322, 676769542, 676700294, 676759220, 676695800, 676711570, 676715976, 676783342, 676773484, 676779216, 676729104,
676740608, 676762908, 676732506, 676793340, 676777568, 676732776, 676730336, 676729896, 676730900, 676730876, 676709890, 676765280, 676702252, 676725528, 676697934, 676695746, 676695922, 676728312, 676719460, 676702192, 676710312, 676794826, 676701036, 676792080, 676706106,
676773492, 676761542, 676749988, 676782600, 676779036, 676706924, 676794094, 676736202, 676724138, 676701678, 676707112, 676770802, 676695372, 676774006, 676747946, 676717626, 676703898, 676721162, 676710192, 676750402, 676706890, 676786586, 676794754, 676710812, 676710414,
676774860, 676697396, 676742526, 676790874, 676772888, 676705628, 676744000, 676748748, 676717828, 676758346, 676720016, 676788690, 676762222, 676698122, 676763572, 676794356, 676787520, 676698154, 676766600, 676705554, 676723660, 676761708, 676695640, 676783220, 676777528,
676715556, 676791866, 676728542, 676713178, 676725880, 676724664, 676791474, 676753610, 676731182, 676767792, 676779560, 676722276, 676737438, 676705500, 676794220, 676696034, 676740120, 676762114, 676732906, 676718448, 676713700, 676725626, 676786330, 676704836, 676724028,
676707864, 676705430, 676701130, 676715230, 676745118, 676701326, 676751182, 676769536, 676706162, 676740850, 676701430, 676697086, 676696974, 676765784, 676774178, 676770206, 676705154, 676784408, 676735048, 676703840, 676733144, 676724052, 676721940, 676744058, 676755846,
676710126, 676696744, 676764394, 676702696, 676706318, 676792532, 676777318, 676717364, 676701702, 676772124, 676794128, 676778312, 676735674, 676713730, 676738086, 676734630, 676743110, 676738834, 676761248, 676777702, 676712234, 676712506, 676725196, 676714704, 676749270,
676757690, 676746852, 676784784, 676706698, 676742476, 676769502, 676710344, 676760476, 676765610, 676710562, 676697994, 676706990, 676768874, 676698352, 676766702, 676737566, 676739094, 676725104, 676709532, 676755770, 676793582, 676724058, 676730426, 676721492, 676756510,
676775582, 676740024, 676784224, 676703882, 676787800, 676707292, 676703012, 676767892, 676751180, 676744746, 676733638, 676753890, 676723766, 676742058, 676765632, 676770102, 676760552, 676780676, 676734090, 676722422, 676736946, 676750382, 676745860, 676723662, 676701728,
676735346, 676734574, 676791952, 676708102, 676695798, 676745272, 676729218, 676757622, 676783692, 676754448, 676734508, 676780724, 676713490, 676717280, 676702846, 676763142, 676697798, 676703894, 676776456, 676752314, 676757488, 676781072, 676752842, 676772540, 676699464,
676700966, 676702456, 676749300, 676773388, 676727792, 676751626, 676765082, 676698136, 676695878, 676782566, 676761846, 676734420, 676738628, 676779090, 676695376, 676705152, 676703040, 676700778, 676741928, 676767616, 676716534, 676730438, 676710158, 676758264, 676725662,
676743060, 676786300, 676771682, 676793842, 676748346, 676768674, 676768916, 676792606, 676725380, 676746334, 676704124, 676793654, 676766750, 676745620, 676730880, 676739046, 676703376, 676756754, 676727034, 676750222, 676788312, 676714362, 676779680, 676719728, 676774942,
676699590, 676740410, 676774478, 676734588, 676748922, 676747808, 676727420, 676714176, 676700968, 676752614, 676699136, 676696282, 676777050, 676705760, 676787504, 676711810, 676769492, 676731880, 676700312, 676766406, 676695728, 676707668, 676758174, 676715854, 676769958,
676707580, 676743652, 676711390, 676782650, 676731402, 676711560, 676733726, 676795000, 676735124, 676775508, 676712820, 676731436, 676769970, 676737308, 676771702, 676780374, 676745244, 676750398, 676715718, 676706614, 676739830, 676794908, 676771034, 676707008, 676701150,
676782596, 676733562, 676704516, 676695396, 676696172, 676764672, 676776318, 676720346, 676742940, 676718912, 676704562, 676794682, 676744516, 676709048, 676703066, 676772006, 676732072, 676762364, 676751708, 676763404, 676747162, 676721502, 676779130, 676774500, 676721520,
676771664, 676778824, 676737100, 676696312, 676720998, 676744610, 676782210, 676701080, 676786918, 676707880, 676769604, 676777298, 676728896, 676762234, 676704694, 676738064, 676704626, 676794490, 676782904, 676695698, 676740892, 676701920, 676769426, 676781006, 676770112,
676699882, 676751274, 676786348, 676778148, 676774104, 676696484, 676768456, 676761376, 676705314, 676762132, 676717834, 676762138, 676793168, 676792566, 676705112, 676788506, 676707934, 676756394, 676729508, 676772564, 676707534, 676699836, 676735802, 676757794, 676735036,
676713836, 676700620, 676746886, 676717474, 676780456, 676736638, 676763654, 676718994, 676705704, 676736666, 676755896, 676716356, 676696674, 676696854, 676713336, 676725228, 676711286, 676746826, 676707268, 676763914, 676767314, 676777626, 676708836, 676771344, 676731540,
676768940, 676745290, 676716954, 676716446, 676722690, 676737002, 676773578, 676769540, 676714338, 676713648, 676768316, 676746688, 676710258, 676760024, 676696302, 676696878, 676738940, 676745992, 676703568, 676782462, 676769642, 676777952, 676770894, 676698674, 676792390,
676784822, 676740078, 676746188, 676768156, 676695536, 676707262, 676701978, 676711110, 676762366, 676761566, 676716392, 676729560, 676753544, 676747264, 676727216, 676773084, 676715236, 676785482, 676793176, 676759436, 676716576, 676738716, 676744502, 676728402, 676757652,
676765684, 676774576, 676763510, 676789816, 676740464, 676792356, 676762830, 676779048, 676774976, 676760602, 676708850, 676712324, 676741178, 676756060, 676778550, 676750730, 676788452, 676701768, 676707182, 676782704, 676783792, 676778638, 676745224, 676744016, 676778150,
676712526, 676761902, 676777054, 676727154, 676711360, 676712272, 676748414, 676701032, 676706578, 676736622, 676729956, 676706160, 676784192, 676756944, 676697534, 676763848, 676703764, 676725578, 676752430, 676714178, 676706580, 676752350, 676730254, 676735684, 676723628,
676793318, 676722850, 676775552, 676769820, 676790692, 676696248, 676755816, 676780518, 676749958, 676754854, 676701424, 676740146, 676727800, 676704890, 676707118, 676742300, 676728396, 676710758, 676774060, 676761302, 676775054, 676717480, 676715944, 676786394, 676697284,
676710682, 676782656, 676767160, 676753758, 676764000, 676765906, 676784912, 676727876, 676757768, 676700240, 676700034, 676761622, 676760508, 676697226, 676767758, 676774174, 676707814, 676725026, 676777744, 676791680, 676791582, 676738912, 676765484, 676704692, 676695480,
676766352, 676791012, 676697648, 676739030, 676778850, 676786826, 676740636, 676762012, 676778128, 676785866, 676722840, 676751574, 676742728, 676789858, 676707924, 676719012, 676707714, 676720894, 676765254, 676754400, 676749462, 676748126, 676721846, 676779814, 676695684,
676716374, 676774194, 676736302, 676745618, 676783790, 676716164, 676779546, 676720152, 676786638, 676696862, 676770624, 676767022, 676712518, 676762174, 676783368, 676741034, 676764474, 676760710, 676719952, 676696696, 676772070, 676695416, 676780982, 676735356, 676705926,
676695972, 676794404, 676703664, 676766436, 676733458, 676716976, 676695654, 676738884, 676748564, 676760128, 676747246, 676782952, 676749630, 676770200, 676762216, 676783660, 676700900, 676770758, 676792494, 676757676, 676731896, 676699604, 676767398, 676696698, 676716250,
676738910, 676698982, 676721202, 676709448, 676765510, 676784020, 676744190, 676719848, 676754890, 676720124, 676735666, 676785486, 676760116, 676728052, 676709750, 676698754, 676708628, 676702128, 676782120, 676764752, 676730820, 676776550, 676709960, 676695758, 676729334,
676788590, 676725126, 676696520, 676788596, 676714046, 676697808, 676735424, 676782440, 676772366, 676750876, 676767132, 676734772, 676776428, 676710504, 676756220, 676785000, 676788386, 676751698, 676752670, 676754028, 676695318, 676748504, 676749450, 676793720, 676707404,
676770022, 676708710, 676758194, 676705666, 676741964, 676755502, 676711964, 676740840, 676727954, 676754912, 676698078, 676771644, 676705970, 676728854, 676757890, 676748912, 676768810, 676711424, 676787126, 676771954, 676719240, 676754144, 676760904, 676753600, 676760398,
676744482, 676706476, 676732928, 676698894, 676715298, 676724232, 676695814, 676732768, 676784900, 676713128, 676790336, 676710836, 676695196, 676784068, 676754742, 676699122, 676698104, 676762964, 676778736, 676745838, 676697702, 676749302, 676776298, 676771184, 676777670,
676745518, 676714666, 676700280, 676784694, 676710124, 676738354, 676717680, 676705928, 676756930, 676761304, 676704386, 676789806, 676786860, 676740274, 676731902, 676786336, 676739834, 676695966, 676697558, 676767274, 676699820, 676764274, 676745702, 676703248, 676740726,
676752858, 676711744, 676790902, 676695402, 676750404, 676748930, 676729720, 676732140, 676748658, 676785780, 676722854, 676782942, 676701752, 676768912, 676706778, 676787806, 676780126, 676725508, 676723618, 676702790, 676696166, 676732602, 676782858, 676713010, 676738328,
676737910, 676722984, 676695210, 676724114, 676734284, 676760230, 676746406, 676725804, 676783340, 676703266, 676717532, 676702570, 676756430, 676718714, 676785584, 676772126, 676722588, 676715436, 676730006, 676735380, 676764676, 676771904, 676720512, 676731268, 676721206,
676732628, 676755726, 676748632, 676732748, 676753204, 676745544, 676765348, 676696292, 676751036, 676794036, 676784274, 676772674, 676706398, 676728218, 676754726, 676724048, 676764874, 676753000, 676763146, 676706822, 676695664, 676786906, 676733222, 676787290, 676699224,
676766070, 676741186, 676695424, 676729166, 676696570, 676749742, 676775624, 676738980, 676735262, 676734490, 676787638, 676765182, 676697274, 676731996, 676782390, 676746284, 676711272, 676700708, 676770538, 676777828, 676758906, 676719674, 676785952, 676792914, 676772458,
676756184, 676771252, 676758086, 676779404, 676713334, 676747728, 676716172, 676705422, 676783814, 676736720, 676717502, 676762042, 676775502, 676736462, 676753480, 676697606, 676760408, 676740070, 676719908, 676699236, 676755572, 676695890, 676744624, 676699430, 676706206,
676701194, 676704540, 676782988, 676761384, 676762938, 676763334, 676695964, 676765488, 676703846, 676752888, 676773488, 676737568, 676711638, 676707700, 676731936, 676721040, 676725202, 676727512, 676750326, 676761378, 676722302, 676709304, 676707050, 676735662, 676731578,
676776440, 676727926, 676701146, 676712414, 676783500, 676758286, 676739472, 676719846, 676713868, 676779246, 676755764, 676779524, 676712246, 676716610, 676759160, 676727550, 676695768, 676769974, 676759946, 676747218, 676732562, 676764282, 676767046, 676787260, 676778258,
676747060, 676717102, 676742464, 676758722, 676793620, 676703490, 676721394, 676695932, 676769916, 676769924, 676725966, 676697518, 676711404, 676768680, 676793418, 676726264, 676721104, 676765290, 676752648, 676696338, 676747516, 676722310, 676773544, 676771770, 676758090,
676703396, 676712320, 676783936, 676744434, 676778654, 676791288, 676707902, 676737574, 676736306, 676733782, 676719772, 676744446, 676709844, 676712680, 676750390, 676720358, 676726566, 676738862, 676773802, 676750374, 676748524, 676775908, 676724918, 676765662, 676771940,
676747556, 676777088, 676701988, 676764748, 676704868, 676788548, 676772584, 676753072, 676736898, 676726664, 676697384, 676699824, 676776776, 676744800, 676726042, 676793562, 676746204, 676717740, 676746626, 676737184, 676716380, 676732186, 676707598, 676719740, 676777586,
676720386, 676707482, 676716634, 676752970, 676725690, 676706998, 676748758, 676717978, 676747306, 676786732, 676777216, 676790808, 676702498, 676779508, 676745016, 676776818, 676779398, 676782488, 676770264, 676714410, 676735080, 676695852, 676725580, 676781874, 676759564,
676784268, 676767378, 676766014, 676732918, 676737310, 676734968, 676707710, 676752144, 676745928, 676698120, 676713708, 676725938, 676695916, 676713494, 676770262, 676752844, 676717520, 676716866, 676724038, 676764724, 676740790, 676750466, 676744802, 676703630, 676700594,
676755852, 676774978, 676721416, 676788168, 676709306, 676700436, 676762416, 676781564, 676792862, 676705060, 676702504, 676773804, 676761102, 676735876, 676710882, 676777558, 676787198, 676696396, 676723964, 676696810, 676727766, 676779126, 676696010, 676758612, 676696630,
676785124, 676775714, 676717534, 676776784, 676696322, 676754454, 676740802, 676761470, 676774520, 676737316, 676749226, 676710324, 676770270, 676699060, 676760898, 676695934, 676743752, 676731674, 676749452, 676696544, 676773458, 676780154, 676695692, 676751954, 676792764,
676762290, 676763484, 676721530, 676768732, 676753942, 676695754, 676793246, 676719770, 676787992, 676788012, 676761642, 676757370, 676712084, 676733910, 676733896, 676711066, 676794584, 676711786, 676747924, 676707946, 676738418, 676772626, 676760794, 676753608, 676707006,
676757566, 676733170, 676702924, 676786054, 676769772, 676748360, 676720866, 676776366, 676733160, 676709214, 676707674, 676794420, 676762146, 676753888, 676784710, 676704718, 676702598, 676696128, 676727218, 676703208, 676763798, 676715752, 676744194, 676712524, 676708172,
676712470, 676776982, 676728240, 676708426, 676775688, 676758624, 676698632, 676750346, 676786298, 676695924, 676738570, 676772874, 676732410, 676746410, 676768218, 676721942, 676793416, 676699058, 676778546, 676734478, 676765306, 676756450, 676741270, 676793568, 676738512,
676730794, 676713580, 676726462, 676711906, 676700134, 676703596, 676728442, 676743492, 676773770, 676793556, 676736044, 676709698, 676697834, 676702814, 676735686, 676745128, 676790800, 676729298, 676775744, 676771228, 676695380, 676759630, 676705572, 676708006, 676776424,
676726314, 676713222, 676698748, 676758732, 676704888, 676699870, 676734868, 676761104, 676748282, 676713886, 676787432, 676767496, 676775506, 676703294, 676757152, 676700102, 676732284, 676699088, 676711690, 676771166, 676749142, 676782300, 676773042, 676696328, 676765294,
676739142, 676715266, 676697124, 676767176, 676743344, 676707502, 676771960, 676743050, 676748986, 676747026, 676776292, 676724830, 676696456, 676713616, 676742674, 676733564, 676750874, 676722714, 676718870, 676736726, 676699634, 676730602, 676696244, 676793260, 676705786,
676794488, 676764114, 676785962, 676763320, 676747760, 676710832, 676697696, 676745670, 676760852, 676730932, 676751730, 676725296, 676765854, 676764556, 676761408, 676733618, 676698844, 676716372, 676767782, 676752168, 676697414, 676792694, 676768452, 676747258, 676781380,
676705202, 676700672, 676705212, 676706316, 676755994, 676729916, 676780280, 676762796, 676787746, 676703822, 676714738, 676701766, 676736806, 676698014, 676755630, 676705898, 676761844, 676734226, 676759402, 676741800, 676723730, 676741168, 676705640, 676783338, 676738068,
676707350, 676767016, 676699300, 676759706, 676756924, 676793200, 676711942, 676776756, 676722106, 676776684, 676760310, 676703566, 676700346, 676750114, 676719432, 676781884, 676735640, 676729128, 676779650, 676761864, 676748358, 676747146, 676708810, 676732068, 676700942,
676749448, 676782108, 676740204, 676722852, 676782224, 676724406, 676763152, 676717116, 676738656, 676761626, 676729888, 676786898, 676793132, 676698720, 676704588, 676698508, 676784250, 676751884, 676696090, 676704004, 676780158, 676788060, 676723650, 676758746, 676700438,
676787662, 676703808, 676744378, 676702544, 676737528, 676771018, 676697364, 676779820, 676701662, 676712956, 676716578, 676793900, 676776408, 676734668, 676750070, 676719980, 676730044, 676782584, 676787316, 676723800, 676739014, 676710460, 676759418, 676699784, 676699304,
676706002, 676773338, 676742500, 676791838, 676696286, 676747062, 676698184, 676700478, 676771346, 676785758, 676770846, 676716362, 676767748, 676748492, 676741744, 676752782, 676698462, 676713548, 676747492, 676767118, 676792842, 676774808, 676752654, 676786900, 676768768,
676731038, 676700538, 676721692, 676703044, 676791558, 676768214, 676790810, 676700180, 676778348, 676706846, 676765378, 676745112, 676773636, 676722930, 676724792, 676741660, 676783892, 676707958, 676716956, 676729494, 676719112, 676710170, 676790402, 676783698, 676750590,
676756582, 676743706, 676707630, 676732058, 676696632, 676755004, 676772184, 676762402, 676705428, 676753804, 676695576, 676698024, 676772582, 676762870, 676772562, 676710110, 676727826, 676755844, 676710486, 676718294, 676700146, 676766016, 676739190, 676766472, 676696136,
676703422, 676751576, 676767890, 676731982, 676724424, 676765616, 676695564, 676754128, 676707508, 676713688, 676775056, 676779514, 676712318, 676791896, 676697290, 676726354, 676782846, 676708604, 676707132, 676760604, 676699500, 676710216, 676706612, 676752820, 676793470,
676695430, 676757428, 676793716, 676757204, 676793986, 676776196, 676779114, 676726442, 676756056, 676764310, 676770822, 676719390, 676741722, 676786800, 676761766, 676753132, 676725144, 676697688, 676705890, 676778620, 676715066, 676740032, 676792394, 676695794, 676771300,
676781240, 676752666, 676784760, 676695484, 676697376, 676749264, 676700116, 676723754, 676783050, 676737540, 676753640, 676717412, 676704990, 676735024, 676711966, 676722880, 676791298, 676770918, 676764626, 676718950, 676786926, 676730552, 676777724, 676766502, 676746934,
676723228, 676699760, 676763786, 676785868, 676716960, 676734278, 676764476, 676791354, 676766522, 676755842, 676734570, 676753830, 676695272, 676784674, 676770668, 676745266, 676771138, 676711866, 676695212, 676778216, 676777452, 676706124, 676710214, 676773300, 676735766,
676695930, 676737338, 676695960, 676728500, 676749416, 676725788, 676698082, 676726800, 676732564, 676707172, 676764312, 676779124, 676771872, 676714044, 676696576, 676791530, 676778166, 676759682, 676757380, 676771740, 676767772, 676728066, 676705324, 676710834, 676742466,
676779598, 676711870, 676702702, 676737352, 676706332, 676784670, 676793704, 676786370, 676781840, 676738886, 676775820, 676696480, 676792522, 676722706, 676793104, 676752958, 676775504, 676706048, 676704824, 676743380, 676774474, 676716120, 676789962, 676706264, 676745990,
676785578, 676756212, 676718730, 676789406, 676787554, 676767624, 676699906, 676735188, 676732050, 676700414, 676734970, 676706194, 676708584, 676728148, 676767696, 676697852, 676703944, 676782520, 676756928, 676732882

Regulon: 676739304 targets
